AGORA2 Blautia hydrogenotrophica ERR1022315: Reactions with no subsystem
Organism: Blautia hydrogenotrophica ERR1022315
11 reactions and 12 genes.

- ADP [cytosol] + 4 H+ [extracellular space] + phosphate [cytosol] => ATP [cytosol] + H2O [cytosol] + 3 H+ [cytosol]. ATP synthase (four protons for one ATP) (EC 3.6.3.14), encoded by unknown genes and ERR1022315.contigs.RAST.CDS.847 and unknown genes and ERR1022315.contigs.RAST.CDS.848 and ERR1022315.contigs.RAST.CDS.849 and unknown gene and ERR1022315.contigs.RAST.CDS.846.
- 2 H+ [cytosol] + 0.5 O2 [cytosol] + Ubiquinol-8 [cytosol] => H2O [cytosol] + 2 H+ [extracellular space] + Ubiquinone-8 [cytosol]. cytochrome oxidase bd (ubiquinol-8: 2 protons) (EC 1.10.3.14), encoded by unknown gene and ERR1022315.contigs.RAST.CDS.350 and (ERR1022315.contigs.RAST.CDS.2989 or ERR1022315.contigs.RAST.CDS.1480) and unknown genes.
- H+ + Menaquinone 8 + NADH => Menaquinol 8 + NAD+ in the cytosol. NADH dehydrogenase (menaquinone-8 & 0 protons) (EC 1.6.5.3), encoded by ERR1022315.contigs.RAST.CDS.2900 or ERR1022315.contigs.RAST.CDS.1551.
- H+ + NADH + Ubiquinone-8 => NAD+ + Ubiquinol-8 in the cytosol. NADH dehydrogenase (ubiquinone-8 ) (EC 1.6.5.3), encoded by ERR1022315.contigs.RAST.CDS.2900 or ERR1022315.contigs.RAST.CDS.1551.
- 4.5 H+ [cytosol] + NADH [cytosol] + Ubiquinone-8 [cytosol] => 3.5 H+ [extracellular space] + NAD+ [cytosol] + Ubiquinol-8 [cytosol]. NADH dehydrogenase (ubiquinone-8 & 3.5 protons) (EC 1.6.5.3), encoded by ERR1022315.contigs.RAST.CDS.2235.
- 3 H+ [cytosol] + Menaquinone 8 [cytosol] + NADH [cytosol] => 2 H+ [extracellular space] + Menaquinol 8 [cytosol] + NAD+ [cytosol]. NADH dehydrogenase (menaquinone-8 & 2 protons) (EC 1.6.5.3), encoded by ERR1022315.contigs.RAST.CDS.2235.
- 2-Demethylmenaquinone 8 [cytosol] + 3.8 H+ [cytosol] + NADH [cytosol] => 2-Demethylmenaquinol 8 [cytosol] + 2.8 H+ [extracellular space] + NAD+ [cytosol]. NADH dehydrogenase (demethylmenaquinone-8 & 2.8 protons) (EC 1.6.5.3), encoded by ERR1022315.contigs.RAST.CDS.2235.
- 2-Demethylmenaquinone 8 + H+ + NADH => 2-Demethylmenaquinol 8 + NAD+ in the cytosol. NADH dehydrogenase (demethylmenaquinone-8 & 0 protons) (EC 1.6.5.3), encoded by ERR1022315.contigs.RAST.CDS.1551 or ERR1022315.contigs.RAST.CDS.2900.
- 5 H+ + 3 NADH + Nitrite => 2 H2O + 3 NAD+ + Ammonium in the cytosol. nitrite Reductase (NADH) (EC 1.7.1.15), encoded by ERR1022315.contigs.RAST.CDS.3075 or ERR1022315.contigs.RAST.CDS.3076.
- 5 H+ + 3 NADPH + Nitrite => 2 H2O + 3 NADP+ + Ammonium in the cytosol. Nitrite reductase (NADP) (EC 1.7.1.4), encoded by ERR1022315.contigs.RAST.CDS.3075 or ERR1022315.contigs.RAST.CDS.3076.
- 0.0030965 10-Formyltetrahydrofolate + 0.0030965 2-Demethylmenaquinone 8 + 0.0030965 5-Methyltetrahydrofolate + 0.0030965 acyl carrier protein + 0.025011 Peptidoglycan polymer (n subunits) + 0.0030965 Adenosylcobalamin + 0.42793 L-alanine + 0.0030965 S-Adenosyl-L-methionine + 0.2467 L-arginine + 0.20083 L-asparagine + 0.20083 L-aspartate + 40.1102 ATP + 0.0030965 calcium(2+) + 0.0030965 Chloride + 0.010648 cardiolipin (tetraoctadecanoyl, n-C18:0) + 0.010648 cardiolipin (14-methyl-hexadecanoyl, anteiso-C17) + 0.010648 cardiolipin (15-methyl-hexadecanoyl, iso-C17) + 0.0030965 CoA + 0.0030965 Co2+ + 0.084104 CTP + 0.0030965 Cu2+ + 0.076147 L-cysteine + 0.017655 dATP + 0.014388 dCTP + 0.014388 dGTP + DNA replication + 0.017655 dTTP + 0.0030965 FAD + 0.0030965 Fe2+ + 0.0030965 Fe3+ + 0.21909 L-glutamine + 0.21909 L-glutamate + 0.50987 Glycine + 0.001806 glycerol teichoic acid (n=45), linked, unsubstituted + 0.001806 glycerol teichoic acid (n=45), linked, D-ala substituted + 0.001806 glycerol teichoic acid (n=45), linked, glucose substituted + 0.0030965 Reduced glutathione + 0.13541 GTP + 35.5403 H2O + 0.079264 L-histidine + 0.2418 L-isoleucine + 0.0030965 potassium + 0.37539 L-leucine + 0.28544 L-lysine + 0.1278 L-methionine + 0.0030965 magnesium + 0.0030965 Mn2+ + 0.0030965 Menaquinone 8 + 0.0030965 NAD+ + 0.0030965 NADP+ + 0.010648 phosphatidylethanolamine (dioctadecanoyl, n-C18:0) + 0.010648 Phosphatidylethanolamine (14-methyl-hexadecanoyl, anteiso-C17) + 0.010648 Phosphatidylethanolamine (15-methyl-hexadecanoyl, iso-C17) + 0.010648 Phosphatidylglycerol (dioctadecanoyl, n-C18:0) + 0.010648 Phosphatidylglycerol (14-methyl-hexadecanoyl, anteiso-C17) + 0.010648 Phosphatidylglycerol (15-methyl-hexadecanoyl, iso-C17) + 0.15452 L-phenylalanine + 0.0030965 Protoheme + 0.18435 L-proline + Protein biosynthesis + 0.0030965 Putrescine + 0.0030965 Pyridoxal 5-phosphate + 0.0030965 Ubiquinone-8 + 0.0030965 Riboflavin + RNA transcription + 0.17946 L-serine + 0.0030965 Siroheme + 0.0030965 sulfate + 0.0030965 Spermidine + 0.001885 minor teichoic acid (acetylgalactosamine glucose phosphate, n=30) + 0.001806 teichuronic acid (GlcA + GalNac, 45 repeating unit) + 0.0030965 5,6,7,8-Tetrahydrofolate + 0.0030965 Thiamine diphosphate + 0.21107 L-threonine + 0.047202 L-tryptophan + 0.12068 L-tyrosine + 0.025011 Undecaprenyl diphosphate + 0.001806 UDP-D-glucuronate + 0.090832 UTP + 0.35223 L-valine + 0.0030965 Zinc => 0.025011 Peptidoglycan polymer (n-1 subunits) + 40 ADP + 0.0030965 apoprotein + Produced biomass + 0.0030965 Cobinamide + 0.0030965 5,6-Dimethylbenzimidazole + 40 H+ + 39.9969 phosphate + 0.4846 Diphosphate in the cytosol. bio1, no gene assigned.

Genes: ERR1022315.contigs.RAST.CDS.847, ERR1022315.contigs.RAST.CDS.848, ERR1022315.contigs.RAST.CDS.849, ERR1022315.contigs.RAST.CDS.846, ERR1022315.contigs.RAST.CDS.350, ERR1022315.contigs.RAST.CDS.2989, ERR1022315.contigs.RAST.CDS.1480, ERR1022315.contigs.RAST.CDS.2900, ERR1022315.contigs.RAST.CDS.1551, ERR1022315.contigs.RAST.CDS.2235, ERR1022315.contigs.RAST.CDS.3075, ERR1022315.contigs.RAST.CDS.3076